Organism: Carpinus fangiana
Source: MapMan bin assignment (PLAZA 5.0)

3-hydroxyisobutyrate dehydrogenase (1):
Cfa024516

Methylmalonate-semialdehyde dehydrogenase (3):
Cfa006862, Cfa004831, Cfa004830

MapMan bin: Amino acid metabolism > degradation > branched-chain amino acid > valine
Identifier: 4.2.7.6
Parent bin: Amino acid metabolism > degradation > branched-chain amino acid
Child terms with annotated genes: Amino acid metabolism > degradation > branched-chain amino acid > valine > 3-hydroxyisobutyrate dehydrogenase (1); Amino acid metabolism > degradation > branched-chain amino acid > valine > methylmalonate-semialdehyde dehydrogenase (3)
